Central Metabolism in Roseivivax jejudonensis CECT 8625
Subsystem of EMBL GEMs Roseivivax jejudonensis CECT 8625, a genome-scale metabolic model of Roseivivax jejudonensis CECT 8625. It holds 5 reactions and 7 genes.
The model file names no subsystems; reactions are grouped by the subsystem or pathway that their identifiers have in BiGG, VMH, KEGG or MetaCyc, so a group may be only a fragment of its pathway.

1. Glycerol-3-phosphate dehydrogenase (FAD), EC 1.1.99.5
   FAD + Glycerol 3-phosphate -> Dihydroxyacetone phosphate + FADH2  (cytosol)
   Genes: WP_085792589.1

2. Gamma-hydroxybutyrate dehydrogenase (NADPH), EC 1.1.1.-, 1.1.1.
   H+ + NADPH + Succinic semialdehyde <-> Gamma-hydroxybutyrate + NADP+  (cytosol)
   Genes: WP_085790511.1

3. Inositol 2-dehydrogenase, EC 1.1.1.18
   Myo-Inositol + NAD+ -> H+ + NADH + 2-Inosose  (cytosol)
   Genes: WP_085789860.1

4. 3-oxoacid CoA-transferase (Succinyl-CoA: acetoacetate), EC 2.8.3.5
   Acetoacetate + Succinyl-CoA -> Acetoacetyl-CoA + Succinate  (cytosol)
   Genes: WP_085791910.1 or WP_085792150.1 or WP_085792151.1 or (WP_085792150.1 and WP_085792151.1)

5. Pyruvate,phosphate dikinase., EC 2.7.9.1
   ATP + Phosphate + Pyruvate -> AMP + H+ + Phosphoenolpyruvate + Diphosphate  (cytosol)
   Genes: WP_085791128.1